One CAZy family.
Activities in Family: [inverting] CMP-β-Kdo: α-Kdo transferase (EC 2.4.99.-);
Mechanism: Inverting

Characterized enzymes:
CMP-KDO:KDO-transferase (WaaZ;RfaZ;B3624), EC 2.4.99.- - Escherichia coli str. K-12 substr. MG1655; GenBank AAB18601.1; UniProt P27241
CMP-KDO:KDO-transferase (WabI), EC 2.4.99.- - Klebsiella pneumoniae; GenBank AAD37764.1; UniProt Q9XC98

The entry described above is GlycosylTransferase family GT73.